Spermine biosynthesis

Organism: Triticum spelta subsp. spelta
Source: Plant Reactome R-TSP-1119317; GO: spermine biosynthetic process (GO:0006597)

Inferred computationally, by protein orthology, from the curated rice pathway; names of forms and residue numbers follow that pathway's proteins.

Parent pathway: Amine and polyamine biosynthesis

Steps in order:

(1) Adenosylmethionine decarboxylase
Reaction: AdoMet => CO2 + dc-AdoMet
Location: cytosol
Catalyst: Homologues of adenosinemethionine decarboxylase (LOC_Os04g42090), adenosylmethionine decarboxylase activity (EC 4.1.1.50)
Where:
  AdoMet = S-adenosyl-L-methionine zwitterion
  dc-AdoMet = S-adenosylmethioninaminium
  Homologues of adenosinemethionine decarboxylase (LOC_Os04g42090) = any of TraesTSP2D01G384800, TraesTSP2B01G407400, TraesTSP2A01G382800
Leads to: step 2
Leads on, in another pathway, to: Spermidine synthase (in Spermidine biosynthesis)

(2) Spermine synthase
Reaction: dc-AdoMet + SPM => 5'-methylthioadenosine + SPN
Location: cytosol
Catalyst: spermidine synthase, spermine synthase activity (EC 2.5.1.22)
Where:
  SPM = spermidine(3+)
  5'-methylthioadenosine = 5'-S-methyl-5'-thioadenosine
  SPN = spermine(4+)
  spermidine synthase = any of Homologues of spermidine synthase (LOC_OS06G33710.1), Homologues of spermidine synthase (LOC_OS07G22600.1)
  Homologues of spermidine synthase (LOC_OS06G33710.1) = any of TraesTSP7A01G378100, TraesTSP7B01G253100, TraesTSP7D01G361900
  Homologues of spermidine synthase (LOC_OS07G22600.1) = any of TraesTSP7D01G293900, TraesTSP7D01G293800, TraesTSP7A01G287500, TraesTSP7B01G183100, TraesTSP7A01G287400

Genes (11): TraesTSP2A01G382800, TraesTSP2B01G407400, TraesTSP2D01G384800, TraesTSP7A01G287400, TraesTSP7A01G287500, TraesTSP7A01G378100, TraesTSP7B01G183100, TraesTSP7B01G253100, TraesTSP7D01G293800, TraesTSP7D01G293900, TraesTSP7D01G361900